Pyrimidine metabolism in Anaerococcus provencensis 9402080
Subsystem of EMBL GEMs Anaerococcus provencensis 9402080, a genome-scale metabolic model of Anaerococcus provencensis 9402080. It holds 3 reactions and 2 genes.
The model file names no subsystems; reactions are grouped by the subsystem or pathway that their identifiers have in BiGG, VMH, KEGG or MetaCyc, so a group may be only a fragment of its pathway.

reaction | equation | compartment | EC | gene rule | PMID
DCMPDA: DCMP deaminase | DCMP + H+ + H2O <=> DUMP + Ammonium | cytosol | 3.5.4.12 | WP_044567671.1 | -
ITCY: ITP:cytidine 5'-phosphotransferase | Cytidine + ITP => CMP + H+ + IDP | cytosol | 2.7.1.48 | WP_044565956.1 | -
URIK3: Uridine kinase (ITP:Uridine) | ITP + Uridine => H+ + IDP + UMP | cytosol | 2.7.1.48 | WP_044565956.1 | -

Genes: WP_044567671.1, WP_044565956.1